Pathway: Ascorbate and aldarate metabolism - Aurantimicrobium minutum
KEGG pathway amin00053
Organism: Aurantimicrobium minutum (Prokaryotes > Bacteria > Actinomycetota > Aurantimicrobium)
Projected from a reference pathway through KEGG orthologs, so not all of it need apply to this organism.
Only part of this genome's gene assignments is listed here.
Class: Metabolism > Carbohydrate metabolism

[Reactions]
* UDP-glucose => UDP-glucuronate. UDP-glucose + H2O + 2 NAD+ <=> UDP-glucuronate + 2 NADH + 2 H+ (R00286, EC 1.1.1.22). Catalysed by UDPglucose 6-dehydrogenase: AUMI_10600.
* D-Glucuronolactone <=> D-Glucarate. D-Glucuronolactone + NAD+ + 2 H2O <=> D-Glucarate + NADH + H+ (R02957, EC 1.2.1.3). Catalysed by aldehyde dehydrogenase (NAD+): AUMI_18300, AUMI_19480.
* 2,5-Dioxopentanoate <=> 2-Oxoglutarate. 2,5-Dioxopentanoate + NADP+ + H2O <=> 2-Oxoglutarate + NADPH + H+ (R00264, EC 1.2.1.3). Catalysed by aldehyde dehydrogenase (NAD+): AUMI_18300, AUMI_19480.
